DTTP biosynthesis in Trueperella bernardiae

Class: Pyrimidine metabolism. Proteins placed by automatic annotation (unreviewed entries).

Member: thymidylate synthase (EC 2.1.1.45). Genes: thyA (AQZ59_00942, A0A0W1KKW9)
  dUMP + (6R)-5,10-methylene-5,6,7,8-tetrahydrofolate = 7,8-dihydrofolate + dTMP [RHEA:12104]
